RNA processing > RNA surveillance > exosome complex > EXO9 core complex > component RRP45
Marchantia polymorpha, MapMan bin assignment (PLAZA 5.0)

Identifier: 16.4.1.1.5
Parent bin: RNA processing > RNA surveillance > exosome complex > EXO9 core complex

Genes assigned to this bin (1):
- Mapoly0005s0264
